Purine biosynthesis in Chitinimonas arctica R3-44

Genome GCF_007431345.1 (Betaproteobacteria); 16 of 20 orthologous groups present.

- PurF, Glutamine phosphoribosylpyrophosphate amidotransferase (COG0034; EC 2.4.2.14): FNU76_RS02605 (WP_143856258.1, 511 aa)
  5-phospho-beta-D-ribosylamine + L-glutamate + diphosphate = 5-phospho-alpha-D-ribose 1-diphosphate + L-glutamine + H2O
- PurD, Phosphoribosylamine-glycine ligase (COG0151; EC 6.3.4.13): FNU76_RS05230 (WP_143856726.1, 456 aa), FNU76_RS10960 (WP_144278237.1, 427 aa)
  5-phospho-beta-D-ribosylamine + glycine + ATP = N(1)-(5-phospho-beta-D-ribosyl)glycinamide + ADP + phosphate + H(+)
- PurN, Folate-dependent phosphoribosylglycinamide formyltransferase (COG0299; EC 2.1.2.2): FNU76_RS08895 (WP_144277866.1, 198 aa)
  N(1)-(5-phospho-beta-D-ribosyl)glycinamide + (6R)-10-formyltetrahydrofolate = N(2)-formyl-N(1)-(5-phospho-beta-D-ribosyl)glycinamide + (6S)-5,6,7,8-tetrahydrofolate + H(+)
- PurU, Formyltetrahydrofolate hydrolase (COG0788; EC 3.5.1.10): FNU76_RS17345 (WP_144279353.1, 284 aa)
  (6R)-10-formyltetrahydrofolate + H2O = (6S)-5,6,7,8-tetrahydrofolate + formate + H(+)
- PurL1, Phosphoribosylformylglycinamidine (FGAM) synthase, synthetase domain (COG0046; EC 6.3.5.3): FNU76_RS06480 (WP_144277423.1, 1318 aa)
  N(2)-formyl-N(1)-(5-phospho-beta-D-ribosyl)glycinamide + L-glutamine + ATP + H2O = 2-formamido-N(1)-(5-O-phospho-beta-D-ribosyl)acetamidine + L-glutamate + ADP + phosphate + H(+)
- PurL2, Phosphoribosylformylglycinamidine (FGAM) synthase, glutamine amidotransferase domain (COG0047; EC 6.3.5.3): FNU76_RS06480 (WP_144277423.1, 1318 aa)
  N(2)-formyl-N(1)-(5-phospho-beta-D-ribosyl)glycinamide + L-glutamine + ATP + H2O = 2-formamido-N(1)-(5-O-phospho-beta-D-ribosyl)acetamidine + L-glutamate + ADP + phosphate + H(+)
- PurM, Phosphoribosylaminoimidazole (AIR) synthetase (COG0150; EC 6.3.3.1): FNU76_RS08890 (WP_144277865.1, 347 aa)
  2-formamido-N(1)-(5-O-phospho-beta-D-ribosyl)acetamidine + ATP = 5-amino-1-(5-phospho-beta-D-ribosyl)imidazole + ADP + phosphate + H(+)
- PurK, Phosphoribosylaminoimidazole carboxylase (NCAIR synthetase) (COG0026; EC 6.3.4.18): FNU76_RS11555 (WP_144278339.1, 382 aa)
  5-amino-1-(5-phospho-beta-D-ribosyl)imidazole + hydrogencarbonate + ATP = 5-carboxyamino-1-(5-phospho-D-ribosyl)imidazole + ADP + phosphate + 2 H(+)
- PurE, Phosphoribosylcarboxyaminoimidazole (NCAIR) mutase (COG0041; EC 5.4.99.18): FNU76_RS11550 (WP_144278338.1, 162 aa)
  5-carboxyamino-1-(5-phospho-D-ribosyl)imidazole + H(+) = 5-amino-1-(5-phospho-D-ribosyl)imidazole-4-carboxylate
- PurC, Phosphoribosylaminoimidazole-succinocarboxamide (SAICAR) synthase (COG0152; EC 6.3.2.6): FNU76_RS11560 (WP_144278340.1, 292 aa)
  5-amino-1-(5-phospho-D-ribosyl)imidazole-4-carboxylate + L-aspartate + ATP = (2S)-2-[5-amino-1-(5-phospho-beta-D-ribosyl)imidazole-4-carboxamido]succinate + ADP + phosphate + 2 H(+)
- PurB, Adenylosuccinate lyase (COG0015; EC 4.3.2.2): FNU76_RS07650 (WP_144277644.1, 457 aa)
  (1) N(6)-(1,2-dicarboxyethyl)-AMP = fumarate + AMP. (2) (2S)-2-[5-amino-1-(5-phospho-beta-D-ribosyl)imidazole-4-carboxamido]succinate = 5-amino-1-(5-phospho-beta-D-ribosyl)imidazole-4-carboxamide + fumarate
- PurH, Phosphoribosylaminoimidazolecarboxamide formyltransferase (AICAR transformylase) (COG0138; EC 2.1.2.3): FNU76_RS10955 (WP_144278236.1, 520 aa)
  (6R)-10-formyltetrahydrofolate + 5-amino-1-(5-phospho-beta-D-ribosyl)imidazole-4-carboxamide = 5-formamido-1-(5-phospho-D-ribosyl)imidazole-4-carboxamide + (6S)-5,6,7,8-tetrahydrofolate
- PurA, Adenylosuccinate synthase (COG0104; EC 6.3.4.4): FNU76_RS18660 (WP_144279593.1, 431 aa)
  IMP + L-aspartate + GTP = N(6)-(1,2-dicarboxyethyl)-AMP + GDP + phosphate + 2 H(+)
- GuaB, IMP dehydrogenase/GMP reductase (COG0516; EC 1.1.1.205): FNU76_RS20880 (WP_144279991.1, 487 aa)
  IMP + NAD(+) + H2O = XMP + NADH + H(+)
- GuaA1, GMP synthase, glutamine amidotransferase domain (COG0518; EC 6.3.5.2): FNU76_RS16005 (WP_144279120.1, 232 aa), FNU76_RS21360 (WP_144280080.1, 525 aa)
  XMP + L-glutamine + ATP + H2O = GMP + L-glutamate + AMP + diphosphate + 2 H(+)
- GuaA2, GMP synthase, PP-ATPase domain/subunit (COG0519; EC 6.3.5.2): FNU76_RS21360 (WP_144280080.1, 525 aa)
  XMP + L-glutamine + ATP + H2O = GMP + L-glutamate + AMP + diphosphate + 2 H(+)
Not found in this genome: PurT (COG0027), PurS (COG1828), PurP (COG1759), PurO (COG3363)
